A KEGG organism pathway
Organism: Pontibacter korlensis (Prokaryotes > Bacteria > Bacteroidota > Pontibacter)
Genes are placed on KEGG's reference pathway by orthology. The organism may not use every step.

[Reaction sequence 1]
Step 1: beta-D-Glucose 6-phosphate => D-Glucono-1,5-lactone 6-phosphate. beta-D-Glucose 6-phosphate + NADP+ <=> D-Glucono-1,5-lactone 6-phosphate + NADPH + H+ (R02736, EC 1.1.1.363, 1.1.1.49). Catalysed by glucose-6-phosphate 1-dehydrogenase: PKOR_20170. Alternatively: beta-D-Glucose 6-phosphate + NAD+ <=> D-Glucono-1,5-lactone 6-phosphate + NADH + H+ (R10907, EC 1.1.1.363). Catalysed by glucose-6-phosphate 1-dehydrogenase: PKOR_20170.
Step 2: D-Glucono-1,5-lactone 6-phosphate => 6-Phospho-D-gluconate. D-Glucono-1,5-lactone 6-phosphate + H2O <=> 6-Phospho-D-gluconate (R02035, EC 3.1.1.31). Catalysed by 6-phosphogluconolactonase: PKOR_20165; 6-phosphogluconolactonase: PKOR_03550.
Step 3: 6-Phospho-D-gluconate => D-Ribulose 5-phosphate. 6-Phospho-D-gluconate + NADP+ <=> D-Ribulose 5-phosphate + CO2 + NADPH + H+ (R01528, EC 1.1.1.44). Catalysed by 6-phosphogluconate dehydrogenase: PKOR_20175. Alternatively: 6-Phospho-D-gluconate + NAD+ <=> D-Ribulose 5-phosphate + CO2 + NADH + H+ (R10221, EC 1.1.1.343). Catalysed by 6-phosphogluconate dehydrogenase: PKOR_20175.
Step 4: D-Ribulose 5-phosphate <=> D-Xylulose 5-phosphate (R01529, EC 5.1.3.1). Catalysed by ribulose-phosphate 3-epimerase: PKOR_19060.
Step 5: From the product of step 3: D-Ribulose 5-phosphate <=> D-Ribose 5-phosphate. D-Ribose 5-phosphate <=> D-Ribulose 5-phosphate (R01056, EC 5.3.1.6). Catalysed by ribose 5-phosphate isomerase B: PKOR_06105, PKOR_20180.
Step 6: D-Ribose 5-phosphate + D-Xylulose 5-phosphate <=> Sedoheptulose 7-phosphate + D-Glyceraldehyde 3-phosphate. Sedoheptulose 7-phosphate + D-Glyceraldehyde 3-phosphate <=> D-Ribose 5-phosphate + D-Xylulose 5-phosphate (R01641, EC 2.2.1.1). Catalysed by transketolase: PKOR_00085, PKOR_00095.
Step 7: Sedoheptulose 7-phosphate + D-Glyceraldehyde 3-phosphate <=> D-Erythrose 4-phosphate + D-Fructose 6-phosphate (R08575, EC 2.2.1.2). Catalysed by transaldolase: PKOR_19590.
Step 8: D-Erythrose 4-phosphate + D-Xylulose 5-phosphate <=> D-Fructose 6-phosphate + D-Glyceraldehyde 3-phosphate. D-Fructose 6-phosphate + D-Glyceraldehyde 3-phosphate <=> D-Erythrose 4-phosphate + D-Xylulose 5-phosphate (R01067, EC 2.2.1.1). Catalysed by transketolase: PKOR_00085, PKOR_00095.
Step 9: D-Fructose 6-phosphate <=> alpha-D-Glucose 6-phosphate. alpha-D-Glucose 6-phosphate <=> D-Fructose 6-phosphate (R13199, EC 5.3.1.9). Catalysed by glucose-6-phosphate isomerase: pgi (PKOR_19270); glucose/mannose-6-phosphate isomerase: PKOR_05525.
Step 10: alpha-D-Glucose 6-phosphate <=> beta-D-Glucose 6-phosphate (R02739, EC 5.3.1.9). Catalysed by glucose-6-phosphate isomerase: pgi; glucose/mannose-6-phosphate isomerase: PKOR_05525.

[Reaction sequence 2]
Step 1: D-Ribulose 5-phosphate + Formaldehyde <=> D-arabino-Hex-3-ulose 6-phosphate (R05338, EC 4.1.2.43). Catalysed by 3-hexulose-6-phosphate synthase: PKOR_19965.
Step 2: D-arabino-Hex-3-ulose 6-phosphate <=> D-Fructose 6-phosphate (R05339, EC 5.3.1.27). Catalysed by 6-phospho-3-hexuloisomerase: PKOR_19960.
Step 3: D-Fructose 6-phosphate => D-Fructose 1,6-bisphosphate. ATP + D-Fructose 6-phosphate <=> ADP + D-Fructose 1,6-bisphosphate (R00756, EC 2.7.1.11). Catalysed by 6-phosphofructokinase 1: PKOR_00180; 6-phosphofructokinase 2: PKOR_19240.
Step 4: D-Fructose 1,6-bisphosphate <=> D-Glyceraldehyde 3-phosphate. D-Fructose 1,6-bisphosphate <=> Glycerone phosphate + D-Glyceraldehyde 3-phosphate (R01068, EC 4.1.2.13). Catalysed by fructose-bisphosphate aldolase, class II: PKOR_19235; fructose-bisphosphate aldolase, class I: PKOR_03805.

[Further reactions]
- 2-Dehydro-3-deoxy-6-phospho-D-gluconate <=> D-Glyceraldehyde 3-phosphate + Pyruvate (R05605, EC 4.1.2.14). Catalysed by 2-dehydro-3-deoxyphosphogluconate aldolase / (4S)-4-hydroxy-2-oxoglutarate aldolase: PKOR_12080.
- D-Ribose 5-phosphate <=> 5-Phospho-alpha-D-ribose 1-diphosphate. ATP + D-Ribose 5-phosphate <=> AMP + 5-Phospho-alpha-D-ribose 1-diphosphate (R01049, EC 2.7.6.1). Catalysed by ribose-phosphate pyrophosphokinase: PKOR_10420.
- 2-Dehydro-3-deoxy-D-gluconate => 2-Dehydro-3-deoxy-6-phospho-D-gluconate. ATP + 2-Dehydro-3-deoxy-D-gluconate <=> ADP + 2-Dehydro-3-deoxy-6-phospho-D-gluconate (R01541, EC 2.7.1.45). Catalysed by 2-dehydro-3-deoxygluconokinase: PKOR_12085.
- D-Fructose 1,6-bisphosphate => D-Fructose 6-phosphate. D-Fructose 1,6-bisphosphate + H2O <=> D-Fructose 6-phosphate + Orthophosphate (R00762, EC 3.1.3.11). Catalysed by fructose-1,6-bisphosphatase I: PKOR_10270.
- alpha-D-Glucose 6-phosphate <=> beta-D-Fructose 6-phosphate (R02740, EC 5.3.1.9). Catalysed by glucose-6-phosphate isomerase: pgi; glucose/mannose-6-phosphate isomerase: PKOR_05525.
- D-Gluconic acid => 6-Phospho-D-gluconate. ATP + D-Gluconic acid <=> ADP + 6-Phospho-D-gluconate (R01737, EC 2.7.1.12). Catalysed by gluconokinase: PKOR_11545.
- alpha-D-Ribose 1-phosphate <=> D-Ribose 5-phosphate (R01057, EC 5.4.2.2). Catalysed by phosphoglucomutase: PKOR_21700.
- beta-D-Glucose <=> D-Glucono-1,5-lactone. beta-D-Glucose + NAD+ <=> D-Glucono-1,5-lactone + NADH + H+ (R01520, EC 1.1.1.47). Catalysed by glucose 1-dehydrogenase: PKOR_12785.
- beta-D-Glucose <=> D-Glucono-1,5-lactone. beta-D-Glucose + NADP+ <=> D-Glucono-1,5-lactone + NADPH + H+ (R01521, EC 1.1.1.47). Catalysed by glucose 1-dehydrogenase: PKOR_12785.
- 2-Deoxy-D-ribose 5-phosphate <=> D-Glyceraldehyde 3-phosphate. 2-Deoxy-D-ribose 5-phosphate <=> D-Glyceraldehyde 3-phosphate + Acetaldehyde (R01066, EC 4.1.2.4). Catalysed by deoxyribose-phosphate aldolase: PKOR_08690.
- D-Glucose => D-Glucono-1,5-lactone. D-Glucose + Ubiquinone <=> D-Glucono-1,5-lactone + Ubiquinol (R06620, EC 1.1.5.2). Catalysed by quinoprotein glucose dehydrogenase: PKOR_12445.

This pathway is Pentose phosphate pathway - Pontibacter korlensis.
KEGG pathway pko00030
Class: Metabolism > Carbohydrate metabolism

[Modules complete in this genome]
- Formaldehyde assimilation, ribulose monophosphate pathway (M00345)
- Pentose phosphate pathway (Pentose phosphate cycle) (M00004)
- PRPP biosynthesis, ribose-5P => PRPP (M00005)
- Pentose phosphate pathway, oxidative phase, glucose-6P => ribulose-5P (M00006)
- Pentose phosphate pathway, non-oxidative phase, fructose-6P => ribose-5P (M00007)
- Galacturonate degradation, bacteria, galacturonate => pyruvate + glyceraldehyde-3P (M00631)
